Thiamine metabolism in Bipolaris sorokiniana
Subsystem of Bipolaris_sorokiniana_carvefungi (JorgeAEP/JorgeEspejel_MasterThesis), a genome-scale metabolic model of Bipolaris sorokiniana. It holds 8 reactions and 4 genes.
The model file names no subsystems; reactions are grouped by the subsystem or pathway that their identifiers have in BiGG, VMH, KEGG or MetaCyc, so a group may be only a fragment of its pathway.

reaction | equation | compartment | EC | gene rule | PMID
UF01133_C: NAD+:glycine ADP-D-ribosyltransferase (dehydroalanine-producing) (2.4.2.60) | glycine zwitterion + NAD(1-) + L-cysteine zwitterion => ADP-5-ethyl-4-methylthiazole-2-carboxylate(3-) + 3 H2O + 2 H+ + nicotinamide + dehydroalanine | cytosol | 2.4.2.60 | XP_007701574.1 | -
UF02903_C: nudix hydrolase | ADP-5-ethyl-4-methylthiazole-2-carboxylate(3-) + H2O => 2-(2-carboxy-4-methylthiazol-5-yl)ethyl phosphate + AMP(2-) + 2 H+ | cytosol | - | - | -
UF01158_C: 2-methyl-4-amino-5-hydroxymethylpyrimidine-diphosphate:2-(2-carboxy-4-methylthiazol-5-yl)ethyl phosphate 2-methyl-4-aminopyrimidine-5-methenyltransferase (2.5.1.3) | 2-(2-carboxy-4-methylthiazol-5-yl)ethyl phosphate + 4-amino-2-methyl-5-diphosphonatooxymethylpyrimidine(3-) + 2 H+ => CO2 + diphosphate(3-) + thiamine(+) monophosphate(2-) | cytosol | 2.5.1.3 | XP_007700520.1 | -
UF01614_C: thiamin monophosphate phosphohydrolase (3.1.3.1|3.1.3.2|3.1.3.100) | H2O + thiamine(+) monophosphate(2-) => phosphate + thiamine(1+) | cytosol | 3.1.3.1, 3.1.3.2, 3.1.3.100 | XP_007697686.1 | -
UF01463_C: ATP:thiamine diphosphotransferase (2.7.6.2) | ATP(4-) + thiamine(1+) => AMP(2-) + H+ + thiamine(+) diphosphate(3-) | cytosol | 2.7.6.2 | XP_007701824.1 | -
UF01414_C: ATP:thiamine-diphosphate phosphotransferase (2.7.4.15|2.7.6.2) | ATP(4-) + thiamine(+) diphosphate(3-) => ADP(3-) + thiamine(+) triphosphate(4-) | cytosol | 2.7.4.15, 2.7.6.2 | XP_007701824.1 | -
UF02873_C: incomplete | L-histidine zwitterion + pyridoxal 5'-phosphate(2-) => 4-amino-2-methyl-5-phosphonatooxymethylpyrimidine(2-) | cytosol | - | - | -
UF01458_C: ATP:4-amino-2-methyl-5-phosphomethylpyrimidine phosphotransferase (2.7.4.7) | 4-amino-2-methyl-5-phosphonatooxymethylpyrimidine(2-) + ATP(4-) => 4-amino-2-methyl-5-diphosphonatooxymethylpyrimidine(3-) + ADP(3-) | cytosol | 2.7.4.7 | - | -

Genes: XP_007701574.1, XP_007700520.1, XP_007701824.1, XP_007697686.1